IMP biosynthesis via salvage pathway in Xylanibacter ruminicola 23

Class: Purine metabolism. Proteins placed by automatic annotation (unreviewed entries).

Sub-pathway: IMP from hypoxanthine
Step 1 of 1: hypoxanthine phosphoribosyltransferase (EC 2.4.2.8). Genes: hpt (PRU_2868, D5EYS6)
  GMP + diphosphate = guanine + 5-phospho-alpha-D-ribose 1-diphosphate [RHEA:25424]
  IMP + diphosphate = hypoxanthine + 5-phospho-alpha-D-ribose 1-diphosphate [RHEA:17973]
